Triacylglycerol degradation in Esox lucius

Class: Glycerolipid metabolism. Proteins placed by automatic annotation (unreviewed entries).

Member: triacylglycerol lipase (EC 3.1.1.3); hormone-sensitive lipase (EC 3.1.1.79). Genes: ENSELUG00000026767.2 (A0A3P9AKP3)
  a triacylglycerol + H2O = a diacylglycerol + a fatty acid + H(+) [RHEA:12044]
  1-(9Z-octadecenoyl)-glycerol + H2O = glycerol + (9Z)-octadecenoate + H(+) [RHEA:38487]
  1,2,3-tri-(9Z-octadecenoyl)-glycerol + H2O = di-(9Z)-octadecenoylglycerol + (9Z)-octadecenoate + H(+) [RHEA:38575]
  2-(9Z-octadecenoyl)-glycerol + H2O = glycerol + (9Z)-octadecenoate + H(+) [RHEA:38491]
  1,2-di-(9Z-octadecenoyl)-glycerol + (9Z)-octadecenoate + H(+) = 1,2,3-tri-(9Z-octadecenoyl)-glycerol + H2O [RHEA:38379]
  2-(5Z,8Z,11Z,14Z-eicosatetraenoyl)-glycerol + H2O = glycerol + (5Z,8Z,11Z,14Z)-eicosatetraenoate + H(+) [RHEA:26132]
  2,3-di-(9Z)-octadecenoyl-sn-glycerol + H2O = 2-(9Z-octadecenoyl)-glycerol + (9Z)-octadecenoate + H(+) [RHEA:38383]
  1,2-di-(9Z-octadecenoyl)-glycerol + H2O = 2-(9Z-octadecenoyl)-glycerol + (9Z)-octadecenoate + H(+) [RHEA:38659]
  1,3-di-(9Z-octadecenoyl)-glycerol + H2O = 1-(9Z-octadecenoyl)-glycerol + (9Z)-octadecenoate + H(+) [RHEA:39939]
  1,2-di-(9Z-octadecenoyl)-glycerol + H2O = (9Z-octadecenoyl)-glycerol + (9Z)-octadecenoate + H(+) [RHEA:38455]
  a diacylglycerol + H2O = a monoacylglycerol + a fatty acid + H(+) [RHEA:32731]
  all-trans-retinyl hexadecanoate + H2O = all-trans-retinol + hexadecanoate + H(+) [RHEA:13933]
  1,2-di-(9Z-octadecenoyl)-sn-glycerol + H2O = (9Z-octadecenoyl)-glycerol + (9Z)-octadecenoate + H(+) [RHEA:39935]
  1-O-hexadecyl-2-acetyl-sn-glycerol + H2O = 1-O-hexadecyl-sn-glycerol + acetate + H(+) [RHEA:38563]
  cholesteryl (9Z-octadecenoate) + H2O = cholesterol + (9Z)-octadecenoate + H(+) [RHEA:33875]
  a monoacylglycerol + H2O = glycerol + a fatty acid + H(+) [RHEA:15245]
Member: triacylglycerol lipase (EC 3.1.1.3); hormone-sensitive lipase (EC 3.1.1.79). Genes: ENSELUG00000022575.3 (A0A3P9AKK5)
  a triacylglycerol + H2O = a diacylglycerol + a fatty acid + H(+) [RHEA:12044]
  1-(9Z-octadecenoyl)-glycerol + H2O = glycerol + (9Z)-octadecenoate + H(+) [RHEA:38487]
  1,2,3-tri-(9Z-octadecenoyl)-glycerol + H2O = di-(9Z)-octadecenoylglycerol + (9Z)-octadecenoate + H(+) [RHEA:38575]
  2-(9Z-octadecenoyl)-glycerol + H2O = glycerol + (9Z)-octadecenoate + H(+) [RHEA:38491]
  1,2-di-(9Z-octadecenoyl)-glycerol + (9Z)-octadecenoate + H(+) = 1,2,3-tri-(9Z-octadecenoyl)-glycerol + H2O [RHEA:38379]
  2-(5Z,8Z,11Z,14Z-eicosatetraenoyl)-glycerol + H2O = glycerol + (5Z,8Z,11Z,14Z)-eicosatetraenoate + H(+) [RHEA:26132]
  1,2-di-(9Z-octadecenoyl)-sn-glycerol + H2O = (9Z-octadecenoyl)-glycerol + (9Z)-octadecenoate + H(+) [RHEA:39935]
  a monoacylglycerol + H2O = glycerol + a fatty acid + H(+) [RHEA:15245]
  2,3-di-(9Z)-octadecenoyl-sn-glycerol + H2O = 2-(9Z-octadecenoyl)-glycerol + (9Z)-octadecenoate + H(+) [RHEA:38383]
  1,2-di-(9Z-octadecenoyl)-glycerol + H2O = 2-(9Z-octadecenoyl)-glycerol + (9Z)-octadecenoate + H(+) [RHEA:38659]
  1,2-di-(9Z-octadecenoyl)-glycerol + H2O = (9Z-octadecenoyl)-glycerol + (9Z)-octadecenoate + H(+) [RHEA:38455]
  a diacylglycerol + H2O = a monoacylglycerol + a fatty acid + H(+) [RHEA:32731]
  1,3-di-(9Z-octadecenoyl)-glycerol + H2O = 1-(9Z-octadecenoyl)-glycerol + (9Z)-octadecenoate + H(+) [RHEA:39939]
  all-trans-retinyl hexadecanoate + H2O = all-trans-retinol + hexadecanoate + H(+) [RHEA:13933]
  1-O-hexadecyl-2-acetyl-sn-glycerol + H2O = 1-O-hexadecyl-sn-glycerol + acetate + H(+) [RHEA:38563]
  cholesteryl (9Z-octadecenoate) + H2O = cholesterol + (9Z)-octadecenoate + H(+) [RHEA:33875]
